Organism: Monosporascus ibericus. Proteins placed by automatic annotation (unreviewed entries).

Sub-pathway: L-cysteine from L-homocysteine and L-serine
Step 1 of 2: cystathionine beta-synthase (EC 4.2.1.22). Genes: DL764_010117 (A0A4Q4STB0)
  L-homocysteine + L-serine = L,L-cystathionine + H2O [RHEA:10112]

Pathway: L-cysteine biosynthesis (amino-acid biosynthesis) in Monosporascus ibericus.
